Carbohydrate-active enzymes of one genome, by CAZy family (locus or protein name [GenBank protein]).
Glycoside Hydrolases (GH) in 47 proteins; GlycosylTransferases (GT) in 53 proteins; Carbohydrate Esterases (CE) in 13 proteins; Carbohydrate-Binding Modules (CBM) in 29 proteins

GH1
  RCG22_11920 (AscB) [WML28245.1]
  RCG22_05935 [WML27167.1]
  RCG22_11925 [WML28246.1]
  RCG22_14095 [WML24090.1]
  RCG22_12860 (BglA) [WML23880.1]
GH2
  RCG22_13300 (EbgA) [WML23950.1]
  RCG22_13505 [WML23987.1]
GH3
  RCG22_02040 [WML26447.1]
  RCG22_10925 [WML28061.1]
  RCG22_06655 [WML27297.1]
GH4
  RCG22_01865 [WML26416.1]
  RCG22_06170 [WML27207.1]
GH13
  RCG22_03345 (TreC) [WML26691.1]
  RCG22_11805 [WML28224.1]
  RCG22_09590 [WML27837.1]
GH18
  RCG22_02725 [WML26575.1]
  RCG22_12445 [WML23802.1]
  RCG22_15525 [WML24315.1]
GH18+CE4+GT2
  RCG22_17835 [WML24708.1]
GH23
  RCG22_01815 [WML28350.1]
  RCG22_07205 [WML27393.1]
  RCG22_12880 (fragment) [WML28457.1]
  RCG22_12885 (fragment) [WML23884.1]
  RCG22_13780 [WML24039.1]
GH30+CBM13
  RCG22_12415 [WML23797.1]
GH32
  RCG22_11840 [WML28231.1]
  RCG22_14080 [WML24088.1]
GH36
  RCG22_13500 [WML28464.1]
GH63
  RCG22_13315 [WML23953.1]
GH65
  RCG22_19865 [WML25090.1]
GH73
  RCG22_18615 [WML24855.1]
  RCG22_18080 [WML24756.1]
  RCG22_18640 [WML24859.1]
  RCG22_18645 [WML24860.1]
GH78
  RCG22_06665 [WML27299.1]
  RCG22_06620 [WML27290.1]
  RCG22_06660 [WML27298.1]
GH170
  RCG22_06215 [WML27216.1]
GHnc
  RCG22_18285 [WML24796.1]
GT1
  RCG22_03635 [WML26747.1]
GT2
  RCG22_20280 [WML25168.1]
  RCG22_04590 [WML26913.1]
  RCG22_18515 [WML24839.1]
  RCG22_18510 [WML24838.1]
  RCG22_10185 [WML27945.1]
  RCG22_18595 [WML24851.1]
  RCG22_20255 [WML25163.1]
  RCG22_18495 [WML24835.1]
  RCG22_23190 [WML25690.1]
  RCG22_10730 [WML28026.1]
  RCG22_19380 [WML25001.1]
  RCG22_10085 [WML27926.1]
  RCG22_02745 [WML26578.1]
  RCG22_18610 [WML24854.1]
  RCG22_20185 [WML25150.1]
  RCG22_18620 [WML24856.1]
  RCG22_10735 [WML28027.1]
  RCG22_16895 [WML24558.1]
  RCG22_20230 [WML25158.1]
  RCG22_18500 [WML24836.1]
GT4
  RCG22_23775 (BshA) [WML25800.1]
  RCG22_24045 [WML25848.1]
  RCG22_20175 [WML25148.1]
  RCG22_20260 [WML25164.1]
  RCG22_18625 (fragment) [WML24857.1]
  RCG22_00180 [WML26107.1]
  RCG22_20190 [WML25151.1]
  RCG22_20275 [WML25167.1]
GT5
  RCG22_05710 (GlgA) [WML28388.1]
  RCG22_20650 (GlgA) [WML25213.1]
GT26
  RCG22_18670 [WML24865.1]
GT28
  RCG22_08100 (MurG) [WML27562.1]
  RCG22_18900 [WML24910.1]
GT32
  RCG22_20165 [WML25146.1]
GT35
  RCG22_20655 [WML25214.1]
GT51
  RCG22_23845 [WML25813.1]
  RCG22_21045 [WML25287.1]
  RCG22_09940 [WML27899.1]
  RCG22_16315 [WML24454.1]
  RCG22_05115 [WML27013.1]
  RCG22_04465 [WML26894.1]
GT84+GH189+GH94
  RCG22_17245 [WML24621.1]
GT101
  RCG22_20235 [WML25159.1]
GT119
  RCG22_08335 [WML27605.1]
  RCG22_08105 (SpovE) [WML27563.1]
  RCG22_19515 [WML25028.1]
GT122
  RCG22_20130 [WML25139.1]
GTnc
  RCG22_20200 [WML25153.1]
  RCG22_16905 [WML24560.1]
  RCG22_18490 [WML24834.1]
  RCG22_20250 [WML25162.1]
CE4
  RCG22_07580 [WML27465.1]
  RCG22_18585 [WML24849.1]
  RCG22_20880 [WML25256.1]
  RCG22_11015 (PdaA) [WML28078.1]
  RCG22_02005 [WML26441.1]
  RCG22_19385 [WML25002.1]
  RCG22_14750 (PdaB) [WML24190.1]
CE9
  RCG22_10415 (NagA) [WML27990.1]
CE12
  RCG22_05645 [WML28387.1]
CE14
  RCG22_23770 (Bshb1) [WML25799.1]
CEnc
  RCG22_03705 [WML26760.1]
CBM48+GH13
  RCG22_20635 (GlgB) [WML25210.1]
CBM50
  RCG22_25045 [WML26030.1]
  RCG22_23505 [WML25749.1]
  RCG22_21715 (SpoviD) [WML25416.1]
  RCG22_18560 [WML24845.1]
  RCG22_21920 (SafA) [WML25456.1]
  RCG22_04480 [WML26897.1]
  RCG22_11170 (SafA) [WML28106.1]
  RCG22_23475 [WML25743.1]
  RCG22_06515 [WML27272.1]
  RCG22_20370 [WML25186.1]
CBM50+CBM50
  RCG22_03590 [WML26738.1]
  RCG22_10945 [WML28065.1]
  RCG22_16775 [WML24538.1]
  RCG22_03245 [WML26673.1]
  RCG22_05310 [WML27050.1]
  RCG22_06930 [WML27347.1]
  RCG22_15900 [WML24376.1]
CBM50+CBM50+CBM50
  RCG22_06935 [WML27348.1]
  RCG22_03760 [WML26769.1]
CBM50+CBM50+CBM50+CBM50
  RCG22_16855 [WML24553.1]
CBM50+CBM50+CBM50+GH18
  RCG22_17900 [WML24721.1]
  RCG22_06955 [WML27352.1]
CBM50+CBM50+GH18
  RCG22_06960 [WML27353.1]
  RCG22_00120 [WML26096.1]
CBM50+CE4
  RCG22_05525 (fragment) [WML27091.1]
CBM68+CBM48+GH13
  RCG22_20935 (PulA) [WML25266.1]

This is Neobacillus sp. OS1-33.